Mycolic acid biosynthesis in Jiangella mangrovi

Class: Lipid metabolism. Proteins placed by automatic annotation (unreviewed entries).

Member: enoyl-[acyl-carrier-protein] reductase (NADH) (EC 1.3.1.9). Genes: HD601_004028 (A0A7W9GSW8)
  a 2,3-saturated acyl-[ACP] + NAD(+) = a (2E)-enoyl-[ACP] + NADH + H(+) [RHEA:10240]
